# Mismatch repair - Marichromatium purpuratum
KEGG pathway mpur03430
Organism: Marichromatium purpuratum (Prokaryotes > Bacteria > other Gammaproteobacteria > Marichromatium)
Derived from the reference map by orthology, which does not show that the pathway is active here.
Only part of this genome's gene assignments is listed here.
Class: Genetic Information Processing > Replication and repair

[Genes]
- sbcB (MARPU_07345): exonuclease I [K01141; EC 3.1.11.1]
- MARPU_02260: NAD-dependent DNA ligase LigA [K01972; EC 6.5.1.2]
- MARPU_11850: DNA polymerase III subunit alpha [K02337; EC 2.7.7.7]
- MARPU_00010: DNA polymerase III subunit beta [K02338; EC 2.7.7.7]
- MARPU_10635: DNA polymerase III subunit chi [K02339; EC 2.7.7.7]
- MARPU_00895: DNA polymerase III subunit delta [K02340; EC 2.7.7.7]
- MARPU_07705: DNA polymerase III subunit delta' [K02341; EC 2.7.7.7]
- MARPU_02615: DNA polymerase III subunit epsilon [K02342; EC 2.7.7.7]
- MARPU_14610: DNA polymerase III [K02342; EC 2.7.7.7]
- MARPU_04845: DNA polymerase III subunit gamma/tau [K02343; EC 2.7.7.7]
- MARPU_05660: single-stranded DNA-binding protein [K03111]
- MARPU_12355: single-stranded DNA-binding protein [K03111]
- MARPU_14835: DNA mismatch repair protein MutS [K03555]
- mutL (MARPU_07590): DNA mismatch repair protein MutL [K03572]
- MARPU_13035: exodeoxyribonuclease VII large subunit [K03601; EC 3.1.11.6]
- MARPU_04595: exodeoxyribonuclease VII small subunit [K03602; EC 3.1.11.6]
- uvrD (MARPU_00095): DNA-dependent helicase [K03657; EC 5.6.2.4]
- MARPU_09635: DNA methyltransferase [K06223; EC 2.1.1.72]
- MARPU_11265: ssDNA exonuclease RecJ [K07462; EC 3.1.-.-]
